Caprolactam degradation - Gemmata massiliana
KEGG pathway gms00930
Organism: Gemmata massiliana (Prokaryotes > Bacteria > Planctomycetota > Gemmata)
Derived from the reference map by orthology, which does not show that the pathway is active here.
Class: Metabolism > Xenobiotics biodegradation and metabolism

## Reactions
- epsilon-Caprolactone => 6-Hydroxyhexanoic acid. epsilon-Caprolactone + H2O <=> 6-Hydroxyhexanoic acid (R03751, EC 3.1.1.17). Catalysed by gluconolactonase: SOIL9_07210, SOIL9_42460, SOIL9_69090.
- Cyclohexyl isocyanide => N-Cyclohexylformamide. N-Cyclohexylformamide <=> Cyclohexyl isocyanide + H2O (R05771, EC 4.2.1.103). Catalysed by cyclohexyl-isocyanide hydratase: SOIL9_31660.
